GMP biosynthesis in Pseudoxanthomonas wuyuanensis

Class: Purine metabolism. Proteins placed by automatic annotation (unreviewed entries).

Sub-pathway: GMP from XMP (L-Gln route)
Step 1 of 1: GMP synthase (glutamine-hydrolyzing) (EC 6.3.5.2). Genes: guaA (SAMN06296416_101865, A0A286CZF9)
  XMP + L-glutamine + ATP + H2O = GMP + L-glutamate + AMP + diphosphate + 2 H(+) [RHEA:11680]
